Proteasome assembly

Organism: Drosophila melanogaster
Source: Reactome R-DME-9907900; GO: proteasome assembly (GO:0043248)

Inferred computationally, by protein orthology, from the curated human pathway; names of forms and residue numbers follow that pathway's proteins.

PMID: 23495936, 38600324, 18186020, 33531497, 28689658, 37759726, 24286712, 37236357

Part of: Post-translational protein modification

Steps, following the curated links (steps without a link are placed after those that make their inputs):

(1) PSMG3 binds PSMG4
PSMG4 (CG13319) + PSMG3 (CG11885) => PSMG3:PSMG4
Location: cytosol
Where:
  PSMG3:PSMG4 = complex of PSMG4 (CG13319), PSMG3 (CG11885)
PMID: 23495936, 18278057, 31067643, 28263418
Followed by: step 2

(2) PSMG3:PSMG4 dimer binds PSMA5
PSMG3:PSMG4 + Prosalpha5 => PSMA5:PSMG3:PSMG4
Location: cytosol
Where:
  PSMA5:PSMG3:PSMG4 = complex of PSMG3:PSMG4, Prosalpha5
PMID: 23495936, 24996173, 31067643
Followed by: step 3

(3) Formation of the outer ring of the 20S core particle
Prosalpha7 + Prosalpha1 + Prosalpha2 + PSMA5:PSMG3:PSMG4 + Prosalpha6 + Prosalpha3 + Homologues of PSMA7 => 20S CP outer ring:PSMG3:PSMG4
Location: cytosol
Where:
  Homologues of PSMA7 = any of Prosalpha4, Prosalpha4T1, Prosalpha4T2
  20S CP outer ring:PSMG3:PSMG4 = complex of 20S CP outer ring, PSMG3:PSMG4
  20S CP outer ring = complex of Prosalpha7, Prosalpha1, Prosalpha2, Prosalpha6, Prosalpha3, Prosalpha5, Homologues of PSMA7
PMID: 23495936, 17189198, 31067643
Followed by: step 5

(4) PSMG1 binds PSMG2
PSMG1 + PSMG2 (CG12321) => PSMG1:PSMG2
Location: cytosol
Where:
  PSMG1:PSMG2 = complex of PSMG1, PSMG2 (CG12321)
PMID: 23495936, 17189198, 16251969
Followed by: step 5

(5) PSMG1:PSMG2 dimer binds the 20S core particle outer ring
20S CP outer ring:PSMG3:PSMG4 + PSMG1:PSMG2 => PSMG1:PSMG2:20S CP outer ring:PSMG3:PSMG4
Location: cytosol
Where:
  PSMG1:PSMG2:20S CP outer ring:PSMG3:PSMG4 = complex of 20S CP outer ring:PSMG3:PSMG4, PSMG1:PSMG2
PMID: 23495936, 38600324, 17189198
Followed by: step 6

(6) POMP binds the 20S core particle outer ring
PSMG1:PSMG2:20S CP outer ring:PSMG3:PSMG4 + POMP => PSMG3:PSMG4 + PSMG1:PSMG2:20S CP outer ring:POMP
Location: cytosol
Where:
  PSMG1:PSMG2:20S CP outer ring:POMP = complex of PSMG1:PSMG2, 20S CP outer ring, POMP
PMID: 23495936, 38600324, 17189198, 18650933, 16624403
Followed by: step 7, step 9

(7) Formation of the inner ring of the 20S thymoproteasome core particle
Prosbeta3 + Prosbeta1(1-239) + PSMG1:PSMG2:20S CP outer ring:POMP + Homologues of pro-PSMB11 + Prosbeta7(1-264) + Prosbeta2(1-277) + Prosbeta1(1-219) + Homologues of pro-PSMB10 => PSMG3:PSMG4 + Half-thymoproteasome
Location: cytosol
Where:
  Homologues of pro-PSMB11 = any of Prosbeta5(1-300), Prosbeta5R2(1-300), Prosbeta5R1(1-300)
  Homologues of pro-PSMB10 = any of Prosbeta2R2(1-273), Prosbeta2(1-273), Prosbeta2R1(1-273)
  Half-thymoproteasome = complex of PSMG1:PSMG2, 20S CP outer ring, Immature 20S CP thymoproteasome inner ring, POMP
  Immature 20S CP thymoproteasome inner ring = complex of Prosbeta3, Prosbeta1(1-239), Homologues of pro-PSMB11, Prosbeta7(1-264), Prosbeta2(1-277), Prosbeta1(1-219), Homologues of pro-PSMB10
PMID: 25033340, 23495936, 17540904
Followed by: step 8

(8) Formation of the preholothymoproteasome
2 Half-thymoproteasome => Preholothymoproteasome
Location: cytosol
Where:
  Preholothymoproteasome = complex of 2 Half-thymoproteasome
PMID: 30914481

(9) Formation of the inner ring of the 20S immunoproteasome core particle
Prosbeta3 + Prosbeta1(1-239) + PSMG1:PSMG2:20S CP outer ring:POMP + Prosbeta7(1-264) + Homologues of pro-PSMB8 + Prosbeta1(1-219) + Prosbeta2(1-277) + Homologues of pro-PSMB10 => PSMG3:PSMG4 + Half-immunoproteasome
Location: cytosol
Where:
  Homologues of pro-PSMB8 = any of Prosbeta5(1-276), Prosbeta5R2(1-276), Prosbeta5R1(1-276)
  Half-immunoproteasome = complex of PSMG1:PSMG2, 20S CP outer ring, Immature 20S CP immunoproteasome inner ring, POMP
  Immature 20S CP immunoproteasome inner ring = complex of Prosbeta3, Prosbeta1(1-239), Prosbeta7(1-264), Homologues of pro-PSMB8, Prosbeta1(1-219), Prosbeta2(1-277), Homologues of pro-PSMB10
PMID: 25033340, 23495936
Followed by: step 10

(10) Fromation of the preholoimmunoproteasome
2 Half-immunoproteasome => Preholoimmunoproteasome
Location: cytosol
Where:
  Preholoimmunoproteasome = complex of 2 Half-immunoproteasome
PMID: 23495936, 29167449

(11) PSMC2 binds PSMC1
PSMC1 (Rpt2) + Rpt1 => PSMC2:PSMC1
Location: cytosol
Where:
  PSMC2:PSMC1 = complex of PSMC1 (Rpt2), Rpt1
PMID: 23495936, 19490896
Followed by: step 12

(12) PSMD5 and PSMD2 bind PSMC2:PSMC1
PSMD5 (CG12096) + Rpn1 + PSMC2:PSMC1 => PSMD5:PSMC2:PSMC1:PSMD2
Location: cytosol
Where:
  PSMD5:PSMC2:PSMC1:PSMD2 = complex of PSMD5 (CG12096), Rpn1, PSMC2:PSMC1
PMID: 23495936, 28689658, 19490896
Followed by: step 15

(13) PSMC3 binds PSMC6
Rpt5 + Rpt4 => PSMC3:PSMC6
Location: cytosol
Where:
  PSMC3:PSMC6 = complex of Rpt5, Rpt4
PMID: 23495936, 28689658, 19490896
Followed by: step 14

(14) PSMD9 binds PSMC3:PSMC6
PSMC3:PSMC6 + PSMD9 (CG9588) => PSMC3:PSMC6:PSMD9
Location: cytosol
Where:
  PSMC3:PSMC6:PSMD9 = complex of PSMC3:PSMC6, PSMD9 (CG9588)
PMID: 23495936, 19490896
Followed by: step 15

(15) Formation of the 19S regulatory particle base precursor
PSMD5:PSMC2:PSMC1:PSMD2 + PSMD10:PSMC4:PSMC5:PAAF1 + Rpn2 + Rpn13 + PSMC3:PSMC6:PSMD9 => 19S RP base precursor + PSMD9 (CG9588)
Location: cytosol
Where:
  PSMD10:PSMC4:PSMC5:PAAF1 = complex of Homologues of PAAF1, PSMC4:PSMC5, Ghost homologue of PSMD10
  Homologues of PAAF1 = any of Taf5, wda(2-392), can(2-392)
  PSMC4:PSMC5 = complex of Rpt3, PSMC5 (Rpt6)
  19S RP base precursor = complex of PSMC3:PSMC6, PSMD5:PSMC2:PSMC1:PSMD2, PSMD10:PSMC4:PSMC5:PAAF1, Rpn2, Rpn13
PMID: 23495936, 16990800, 20471946, 24910440, 28598414, 26466095, 28442575, 31064842, 19490896
Followed by: step 19

(16) Formation of the PA28gamma homoheptamer
7 REG(2-254) => PA28gamma homoheptamer
Location: cytosol
Where:
  PA28gamma homoheptamer = complex of 7 REG(2-254)
PMID: 35858375
Followed by: step 17

(17) Formation of the PA28gamma-20S proteasome
PA28gamma homoheptamer + 20S core particle => PA28gamma-20S proteasome
Location: cytosol
Where:
  20S core particle = complex of 2 20S CP inner ring, 2 20S CP outer ring
  20S CP inner ring = complex of Prosbeta3, Prosbeta7(46-264), Prosbeta1(35-239), Prosbeta2(44-277), Prosbeta5(60-263), Ghost homologue of PSMB1, Prosbeta4
  PA28gamma-20S proteasome = complex of PA28gamma homoheptamer, 20S core particle
PMID: 35858375

(18) Formation of the 19S regulatory particle lid
Rpn12 + 19S RP lid particle 2 => 19S RP lid
Location: cytosol
Where:
  19S RP lid particle 2 = complex of 19S RP Lid Module 1, 19S RP lid particle 3
  19S RP Lid Module 1 = complex of PSMD7:PSMD12:PSMD13:PSMD14, Rpn6
  PSMD7:PSMD12:PSMD13:PSMD14 = complex of Rpn8, Rpn5, PSMD14 (Rpn11), Rpn9
  19S RP lid particle 3 = complex of Rpn3, Rpn7, Ghost homologue of SEM1
  19S RP lid = complex of Rpn12, 19S RP lid particle 2
PMID: 23495936, 31159305
Followed by: step 19

(19) Formation of the 19S regulatory particle precursor
19S RP lid + 19S RP base precursor + Rpn10 => 19S RP precursor
Location: cytosol
Where:
  19S RP precursor = complex of 19S RP lid, 19S RP base precursor, Rpn10
PMID: 23495936, 19781552, 19490896

(20) Formation of the PA28-alpha-beta regulatory particle
4 REG(1-249) + 3 REG(2-239) => PA28-alpha-beta heteroheptamer
Location: cytosol
Where:
  PA28-alpha-beta heteroheptamer = complex of 4 REG(1-249), 3 REG(2-239)
PMID: 33531497, 28867616
Followed by: step 21

(21) Formation of the PA28-alpha-beta-20S proteasome
PA28-alpha-beta heteroheptamer + 20S core particle => PA28-alpha-beta-20S proteasome
Location: cytosol
Where:
  PA28-alpha-beta-20S proteasome = complex of PA28-alpha-beta heteroheptamer, 20S core particle
PMID: 35858375, 33531497, 28867616
Leads on, in another pathway, to: Proteasomal cleavage of intracellular substrate (PA28-alpha-beta-20S proteasome catalyst) (in Antigen processing: Ub, ATP-independent proteasomal degradation)

(22) Formation of the complex of PSMD7, PSMD12, PSMD13, and PSMD14
Rpn8 + Rpn5 + PSMD14 (Rpn11) + Rpn9 => PSMD7:PSMD12:PSMD13:PSMD14
Location: cytosol
PMID: 23495936, 31159305
Followed by: step 23

(23) PSMD11 binds PSMD7:PSMD12:PSMD13:PSMD14
PSMD7:PSMD12:PSMD13:PSMD14 + Rpn6 => 19S RP Lid Module 1
Location: cytosol
PMID: 23495936, 31159305

(24) Formation of the preholoproteasome
2 Half-proteasome => Preholoproteasome
Location: cytosol
Where:
  Half-proteasome = complex of PSMG1:PSMG2, 20S CP outer ring, Immature 20S CP inner ring, POMP
  Immature 20S CP inner ring = complex of Prosbeta3, Prosbeta1(1-239), Ghost homologue of pro-PSMB1, Prosbeta7(1-264), Prosbeta5(1-263), Prosbeta2(1-277), Prosbeta4
  Preholoproteasome = complex of 2 Half-proteasome
PMID: 23495936, 38600324, 18650933

(25) PSMC4 binds PSMC5
Rpt3 + PSMC5 (Rpt6) => PSMC4:PSMC5
Location: cytosol
PMID: 23495936, 19781552

Members (48): CG11885, CG12096, CG12321, CG13319, CG9588, PSMG1, Pomp, Prosalpha1, Prosalpha2, Prosalpha3, Prosalpha4, Prosalpha4T1, Prosalpha4T2, Prosalpha5, Prosalpha6, Prosalpha7, Prosbeta1, Prosbeta2, Prosbeta2R1, Prosbeta2R2, Prosbeta3, Prosbeta4, Prosbeta5, Prosbeta5R1, Prosbeta5R2, Prosbeta7, REG, Rpn1, Rpn10, Rpn11, Rpn12, Rpn13, Rpn2, Rpn3, Rpn5, Rpn6, Rpn7, Rpn8, Rpn9, Rpt1, Rpt2, Rpt3, Rpt4, Rpt5, Rpt6, Taf5, can, wda